# Cell wall organisation > cellulose > cellulose synthase complex (CSC) > CSC components > class-A endo-1,4-beta-glucanase (KOR)

Organism: Marchantia polymorpha
Source: MapMan bin assignment (MapMan store resource 538)

Genes assigned to this bin (1):
- mapoly0061s0043

Identifier: 21.1.1.1.2
Parent bin: Cell wall organisation > cellulose > cellulose synthase complex (CSC) > CSC components
